LPS lipid A biosynthesis in Desulfosalsimonas propionicica

Class: Bacterial outer membrane biogenesis. Proteins placed by automatic annotation (unreviewed entries).

Member: UDP-3-O-(3-hydroxymyristoyl)glucosamine N-acyltransferase (EC 2.3.1.191). Genes: lpxD (HNR65_003188, A0A7W0CBV8)
  a UDP-3-O-[(3R)-3-hydroxyacyl]-alpha-D-glucosamine + a (3R)-hydroxyacyl-[ACP] = a UDP-2-N,3-O-bis[(3R)-3-hydroxyacyl]-alpha-D-glucosamine + holo-[ACP] + H(+) [RHEA:53836]
Member: lipid-A-disaccharide synthase (EC 2.4.1.182). Genes: lpxB (HNR65_003192, A0A7W0CBY0)
  a lipid X + a UDP-2-N,3-O-bis[(3R)-3-hydroxyacyl]-alpha-D-glucosamine = a lipid A disaccharide + UDP + H(+) [RHEA:67828]
